One subsystem of EMBL GEMs Streptomyces caatingaensis CMAA 1322, a genome-scale metabolic model of Streptomyces caatingaensis CMAA 1322: 10 reactions and 6 genes.
The model file names no subsystems; reactions are grouped by the subsystem or pathway that their identifiers have in BiGG, VMH, KEGG or MetaCyc, so a group may be only a fragment of its pathway.

1. Murein D,D-carboxypeptidase (murein5p3p) (periplasm), EC 3.4.16.4
   H2O + Two linked disacharide pentapeptide and tripeptide murein units (uncrosslinked, middle of chain) => D-Alanine + Two linked disacharide tetrapeptide and tripeptide murein units (uncrosslinked, middle of chain)  (periplasm)
   Genes: WP_049714557.1 or WP_053161152.1

2. Murein polymerizing transglycosylase
   2 Undecaprenyl-diphospho-N-acetylmuramoyl-(N-acetylglucosamine)-L-ala-D-glu-meso-2,6-diaminopimeloyl-D-ala-D-ala [cytosol] => 2 H+ [cytosol] + 2 Undecaprenyl diphosphate [cytosol] + Two linked disacharide pentapeptide murein units (uncrosslinked, middle of chain) [periplasm]
   Genes: WP_049715467.1 or WP_049717795.1 or WP_049718953.1

3. Murein crosslinking transpeptidase 1A:(A2pm->D-ala) (periplasm)
   Two linked disacharide pentapeptide murein units (uncrosslinked, middle of chain) => D-Alanine + Two disacharide linked murein units, pentapeptide crosslinked tetrapeptide (A2pm->D-ala) (middle of chain)  (periplasm)
   Genes: WP_049715816.1 or WP_049717795.1

4. Murein D,D-carboxypeptidase (murein5px4p) (periplasm), EC 3.4.16.4
   H2O + Two disacharide linked murein units, pentapeptide crosslinked tetrapeptide (A2pm->D-ala) (middle of chain) => D-Alanine + Two disacharide linked murein units, tetrapeptide corsslinked tetrapeptide (A2pm->D-ala) (middle of chain)  (periplasm)
   Genes: WP_049714557.1 or WP_053161152.1

5. Murein crosslinking transpeptidase 1B:(A2pm->A2pm) (periplasm)
   Two linked disacharide pentapeptide murein units (uncrosslinked, middle of chain) => D-Alanyl-D-alanine + Two disacharide linked murein units, pentapeptide corsslinked tripeptide (A2pm->A2pm) (middle of chain)  (periplasm)
   Genes: WP_049715816.1 or WP_049717795.1

6. Murein D,D-carboxypeptidase (murein5p5p) (periplasm), EC 3.4.16.4
   H2O + Two linked disacharide pentapeptide murein units (uncrosslinked, middle of chain) => D-Alanine + Two linked disacharide pentapeptide and tetrapeptide murein units (uncrosslinked, middle of chain)  (periplasm)
   Genes: WP_049714557.1 or WP_053161152.1

7. Murein D,D-carboxypeptidase (murein5p4p) (periplasm), EC 3.4.16.4
   H2O + Two linked disacharide pentapeptide and tetrapeptide murein units (uncrosslinked, middle of chain) => D-Alanine + Two linked disacharide tetrapeptide murein units (uncrosslinked, middle of chain)  (periplasm)
   Genes: WP_049714557.1 or WP_053161152.1

8. Murein polymerizing transglycosylase 2 (three linked units)
   Undecaprenyl-diphospho-N-acetylmuramoyl-(N-acetylglucosamine)-L-ala-D-glu-meso-2,6-diaminopimeloyl-D-ala-D-ala [cytosol] + Two linked disacharide pentapeptide murein units (uncrosslinked, middle of chain) [periplasm] => H+ [cytosol] + Undecaprenyl diphosphate [cytosol] + Three linked disacharide pentapeptide murein units (uncrosslinked, middle of chain) [periplasm]
   Genes: WP_049717795.1

9. Murein crosslinking transpeptidase 1A:(A2pm->D-ala) (periplasm)
   Three linked disacharide pentapeptide murein units (uncrosslinked, middle of chain) => 2 D-Alanine + Three disacharide linked murein units (pentapeptide crosslinked tetrapeptide (A2pm->D-ala) tetrapeptide corsslinked tetrapeptide (A2pm->D-ala)) (middle of chain)  (periplasm)
   Genes: WP_049715816.1 or WP_049717795.1

10. Murein D,D-carboxypeptidase (murein5px4px4p) (periplasm), EC 3.4.16.4
   H2O + Three disacharide linked murein units (pentapeptide crosslinked tetrapeptide (A2pm->D-ala) tetrapeptide corsslinked tetrapeptide (A2pm->D-ala)) (middle of chain) => D-Alanine + Three disacharide linked murein units (tetrapeptide crosslinked tetrapeptide (A2pm->D-ala) & tetrapeptide corsslinked tetrapeptide (A2pm->D-ala)) (middle of chain)  (periplasm)
   Genes: WP_049714557.1 or WP_053161152.1

Subsystem: Murein Biosynthesis